# EMB
Organism: Sus scrofa

Ligands in cell-cell communication lists:
- S100A4: listed by ConnectomeDB2025; inferred from the human pair; PMID 30041429